Glycerol degradation via glycerol kinase pathway in Penicillium decumbens

Class: Polyol metabolism. Proteins placed by automatic annotation (unreviewed entries).

Other members. Genes: PENDEC_c041G01902 (A0A1V6NRH2)
